One subsystem of EMBL GEMs Anoxybacillus gonensis G2, a genome-scale metabolic model of Anoxybacillus gonensis G2: 60 reactions and 48 genes.
The model file names no subsystems; reactions are grouped by the subsystem or pathway that their identifiers have in BiGG, VMH, KEGG or MetaCyc, so a group may be only a fragment of its pathway.

1. Alcohol dehydrogenase (methanol), EC 1.1.1.244
   Methanol + NAD+ <=> Formaldehyde + H+ + NADH  (cytosol)

2. Aldehyde dehydrogenase (propanal, NADP)
   H2O + NADP+ + Propanal => 2 H+ + NADPH + Propionate (n-C3:0)  (cytosol)
   Genes: WP_035065671.1

3. Propionate kinase, EC 2.7.2.15
   ADP + Propanoyl phosphate <=> ATP + Propionate (n-C3:0)  (cytosol)
   Genes: WP_009361535.1

4. N-acetyl-D-mannosamine kinase, EC 2.7.1.60
   N-Acetyl-D-mannosamine + ATP => N-Acetyl-D-mannosamine 6-phosphate + ADP + H+  (cytosol)
   Genes: WP_009362312.1

5. N-acetylmannosamine 6-phosphate epimerase, EC 5.1.3.9
   N-Acetyl-D-mannosamine 6-phosphate <=> N-Acetyl-D-glucosamine 6-phosphate  (cytosol)

6. L-fucose isomerase, EC 5.3.1.3
   D Arabinose <=> D-Ribulose  (cytosol)
   Genes: WP_035066537.1

7. 3,5-cyclic-nucleotide phosphodiesterase
   H2O + Cyclic diguanosine monophosphate => H+ + 5-Phosphoguanylyl(3->5)guanosine  (cytosol)
   Genes: WP_019418596.1 or WP_035063772.1 or WP_035063960.1 or WP_035064786.1 or WP_035064822.1 or WP_035067260.1 or WP_035067283.1 or WP_049720936.1

8. Beta-fructofuranosidase, EC 3.2.1.26
   H2O + Sucrose 6-phosphate => D-Fructose + D-Glucose 6-phosphate  (cytosol)
   Genes: WP_035067630.1 or WP_081957649.1

9. Hexokinase (D-fructose:ATP), EC 2.7.1.4
   ATP + D-Fructose => ADP + D-Fructose 6-phosphate + H+  (cytosol)
   Genes: WP_035064381.1

10. Mannitol-1-phosphate 5-dehydrogenase, EC 1.1.1.17
   D-Mannitol 1-phosphate + NAD+ <=> D-Fructose 6-phosphate + H+ + NADH  (cytosol)
   Genes: WP_035065605.1

11. Mannose-6-phosphate isomerase, EC 5.3.1.8
   D-Mannose 6-phosphate <=> D-Fructose 6-phosphate  (cytosol)
   Genes: WP_035066729.1

12. Xylose isomerase, EC 5.3.1.5
   D-Glucose <=> D-Fructose  (cytosol)
   Genes: WP_019416726.1

13. Phosphoglucomutase, EC 5.4.2.5
   D-Glucose 1-phosphate <=> D-Glucose 6-phosphate  (cytosol)
   Genes: WP_009362624.1

14. Formyl-CoA Transferase, EC 2.8.3.16
   Formyl-CoA + Oxalate <=> Formate + Oxalyl-CoA  (cytosol)
   Genes: WP_026011702.1

15. Fructose-1-phosphate kinase, EC 2.7.1.56
   ATP + D-Fructose 1-phosphate => ADP + D-Fructose 1,6-bisphosphate + H+  (cytosol)
   Genes: WP_035066501.1

16. A-galactosidase (melibiose), EC 3.2.1.22
   H2O + Melibiose => D-Galactose + D-Glucose  (cytosol)
   Genes: WP_035064847.1 or WP_035065387.1

17. Galactokinase, EC 2.7.1.6
   ATP + D-Galactose <=> ADP + Alpha-D-Galactose 1-phosphate + H+  (cytosol)
   Genes: WP_035065390.1 or WP_081957766.1

18. UDPglucose--hexose-1-phosphate uridylyltransferase, EC 2.7.7.12
   Alpha-D-Galactose 1-phosphate + UDPglucose <=> D-Glucose 1-phosphate + UDPgalactose  (cytosol)

19. UDPglucose 4-epimerase, EC 5.1.3.2
   UDPglucose <=> UDPgalactose  (cytosol)
   Genes: WP_035065392.1

20. Galactitol-1-phosphate dehydrogenase, EC 1.1.1.251, 1.1.1.
   Galactitol 1-phosphate + NAD+ <=> H+ + NADH + D-Tagatose 6-phosphate  (cytosol)

21. Phosphofructokinase, EC 2.7.1.56
   ATP + D-Tagatose 6-phosphate => ADP + H+ + D-Tagatose 1,6-biphosphate  (cytosol)
   Genes: WP_009361516.1

22. Tagatose-bisphosphate aldolase, EC 4.1.2.40
   D-Tagatose 1,6-biphosphate <=> Dihydroxyacetone phosphate + Glyceraldehyde 3-phosphate  (cytosol)

23. Glycerol dehydrogenase, EC 1.1.1.6
   Glycerol + NAD+ => Dihydroxyacetone + H+ + NADH  (cytosol)
   Genes: WP_035067451.1

24. Glycerol kinase, EC 2.7.1.30
   ATP + Glycerol => ADP + Glycerol 3-phosphate + H+  (cytosol)
   Genes: WP_035066509.1

25. Gluconokinase, EC 2.7.1.12
   ATP + D-Gluconate => 6-Phospho-D-gluconate + ADP + H+  (cytosol)
   Genes: WP_019418181.1

26. Hydroxypyruvate reductase (NADH), EC 1.1.1.81
   H+ + Hydroxypyruvate + NADH => (R)-Glycerate + NAD+  (cytosol)
   Genes: WP_009362240.1

27. Hydroxypyruvate reductase (NADPH), EC 1.1.1.81
   H+ + Hydroxypyruvate + NADPH => (R)-Glycerate + NADP+  (cytosol)
   Genes: WP_009362240.1

28. Ketoinositol reductase
   Myo-Inositol + NADP+ <=> H+ + NADPH + 2-Inosose  (cytosol)
   Genes: WP_035065398.1

29. B-galactosidase, EC 3.2.1.23
   H2O + Lactose => D-Galactose + D-Glucose  (cytosol)
   Genes: WP_035065395.1

30. Lactaldehyde dehydrogenase, EC 1.2.1.22
   H2O + L-Lactaldehyde + NAD+ => 2 H+ + L-Lactate + NADH  (cytosol)
   Genes: WP_035065671.1

31. Lacaldehyde reductase (S-propane-1,2-diol forming), EC 1.1.1.77
   H+ + L-Lactaldehyde + NADH <=> (S)-Propane-1,2-diol + NAD+  (cytosol)
   Genes: WP_035063781.1

32. Maltodextrin glucosidase (maltoheptaose), EC 3.2.1.20
   H2O + Maltoheptaose => D-Glucose + Maltohexaose  (cytosol)
   Genes: WP_035064769.1 or WP_035064847.1

33. Maltodextrin glucosidase (maltohexaose), EC 3.2.1.20
   H2O + Maltohexaose => D-Glucose + Maltopentaose  (cytosol)
   Genes: WP_035064769.1 or WP_035064847.1

34. Maltodextrin glucosidase (maltopentaose), EC 3.2.1.74
   H2O + Maltopentaose => D-Glucose + Maltotetraose  (cytosol)
   Genes: WP_035064769.1 or WP_035064847.1

35. Maltodextrin glucosidase (maltotetraose)
   H2O + Maltotetraose => D-Glucose + Maltotriose  (cytosol)
   Genes: WP_035064769.1 or WP_035064847.1

36. Maltodextrin glucosidase (maltotriose), EC 3.2.1.20
   H2O + Maltotriose => D-Glucose + Maltose  (cytosol)
   Genes: WP_035064769.1 or WP_035064847.1

37. Maltose trehalose isomerase, EC 5.4.99.16
   Trehalose <=> Maltose  (cytosol)

38. Methylmalonyl-CoA mutase
   Succinyl-CoA => (S)-Methylmalonyl-CoA  (cytosol)
   Genes: WP_035066829.1

39. Methylmalonyl-CoA decarboxylase, EC 4.1.1.9
   H+ + (S)-Methylmalonyl-CoA => CO2 + Propanoyl-CoA  (cytosol)

40. Pyruvate synthase
   2-Oxobutanoate + CoA + Ferredoxin (oxidized form 4:2) <=> CO2 + H+ + Propanoyl-CoA + Ferredoxin (reduced form 4:2)  (cytosol)

41. 4-methyl-2-oxopentaoate dehydrogenase (ferredoxin)
   4-Methyl-2-oxopentanoate + CoA + Ferredoxin (oxidized form 4:2) <=> CO2 + H+ + Isovaleryl-CoA + Ferredoxin (reduced form 4:2)  (cytosol)

42. 3-oxoacid CoA-transferase (Succinyl-CoA: 3-methylbutanoate)
   Succinyl-CoA + 3-Methylbutanoic acid <=> Succinate + Isovaleryl-CoA  (cytosol)

43. Phosphate acetyltransferase, EC 2.3.1.8
   Phosphate + Propanoyl-CoA => CoA + Propanoyl phosphate  (cytosol)
   Genes: WP_035064418.1

44. Methylmalonyl-CoA epimerase, EC 5.1.99.1
   (R)-Methylmalonyl-CoA <=> (S)-Methylmalonyl-CoA  (cytosol)
   Genes: WP_019416974.1 or WP_035066530.1

45. Methylmalonyl-CoA mutase, EC 5.4.99.2
   Succinyl-CoA => (R)-Methylmalonyl-CoA  (cytosol)
   Genes: WP_035066829.1

46. Phenylacetate-CoA ligase, EC 6.2.1.30
   ATP + CoA + Phenylacetic acid => AMP + Phenylacetyl-CoA + Diphosphate  (cytosol)
   Genes: WP_035065331.1

47. Phosphoglycolate phosphatase, EC 3.1.3.18
   2-Phosphoglycolate + H2O => Glycolate + Phosphate  (cytosol)
   Genes: WP_035066219.1

48. Phosphomannomutase, EC 5.4.2.8
   D-Mannose 1-phosphate <=> D-Mannose 6-phosphate  (cytosol)
   Genes: WP_035064693.1 or WP_035066729.1

49. Mannose 6-phosphate phosphatase
   H2O + D-Mannose 6-phosphate => D-Mannose + Phosphate  (cytosol)
   Genes: WP_035066311.1

50. Hexokinase (D-mannose:ATP), EC 2.7.1.7
   ATP + D-Mannose => ADP + H+ + D-Mannose 6-phosphate  (cytosol)

51. Phosphopentomutase, EC 5.4.2, 5.4.2.2, 5.4.2.7
   Alpha-D-Ribose 1-phosphate <=> Alpha-D-Ribose 5-phosphate  (cytosol)
   Genes: WP_009373813.1

52. Phosphopentomutase 2 (deoxyribose), EC 5.4.2.7
   2-Deoxy-D-ribose 1-phosphate <=> 2-Deoxy-D-ribose 5-phosphate  (cytosol)
   Genes: WP_009373813.1

53. Deoxyribose-phosphate aldolase, EC 4.1.2.4
   2-Deoxy-D-ribose 5-phosphate => Acetaldehyde + Glyceraldehyde 3-phosphate  (cytosol)
   Genes: WP_026011436.1

54. Aldehyde dehydrogenase (acetaldehyde, NAD), EC 1.2.1.5
   Acetaldehyde + H2O + NAD+ => Acetate + 2 H+ + NADH  (cytosol)
   Genes: WP_035063781.1 or WP_035065671.1 or WP_035067573.1

55. Aldehyde dehydrogenase (acetaldehyde, NADP), EC 1.2.1.5
   Acetaldehyde + H2O + NADP+ => Acetate + 2 H+ + NADPH  (cytosol)
   Genes: WP_035065671.1

56. Ribokinase, EC 2.7.1.15
   ATP + D-Ribose => ADP + H+ + Alpha-D-Ribose 5-phosphate  (cytosol)

57. Sucrose hydrolyzing enzyme, EC 3.2.1.48
   H2O + Sucrose => D-Fructose + D-Glucose  (cytosol)
   Genes: WP_035064769.1 or WP_035067630.1

58. Trehalose-6-phosphate hydrolase, EC 3.2.1.93
   H2O + Alpha,alpha'-Trehalose 6-phosphate => D-Glucose 6-phosphate + D-Glucose  (cytosol)
   Genes: WP_035066455.1

59. Xylose isomerase, EC 5.3.1.5
   D-Xylose <=> D-Xylulose  (cytosol)
   Genes: WP_019416726.1

60. Xylulokinase, EC 2.7.1.17
   ATP + D-Xylulose => ADP + H+ + D-Xylulose 5-phosphate  (cytosol)
   Genes: WP_019416727.1

Genes: WP_035063781.1, WP_035065671.1, WP_035067573.1, WP_009362312.1, WP_035066537.1, WP_019418596.1, WP_035063772.1, WP_035063960.1, WP_035064786.1, WP_035064822.1, WP_035067260.1, WP_035067283.1, WP_049720936.1, WP_026011436.1, WP_035067630.1, WP_081957649.1, WP_026011702.1, WP_035066501.1, WP_035065390.1, WP_081957766.1, WP_035064847.1, WP_035065387.1, WP_035067451.1, WP_035066509.1, WP_019418181.1, WP_035064381.1, WP_009362240.1, WP_035065398.1, WP_035065395.1, WP_035065605.1, WP_035066729.1, WP_035064769.1, WP_019416974.1, WP_035066530.1, WP_035066829.1, WP_035066311.1, WP_035065331.1, WP_009361516.1, WP_035066219.1, WP_009362624.1, WP_035064693.1, WP_009361535.1, WP_009373813.1, WP_035064418.1, WP_035066455.1, WP_035065392.1, WP_019416726.1, WP_019416727.1

Subsystem: Alternate Carbon Metabolism